Lipid metabolism > lipid degradation > phospholipase activities > phospholipase C activities
Glycine max, MapMan bin assignment (PLAZA 5.0)

Identifier: 5.7.2.3
Parent bin: Lipid metabolism > lipid degradation > phospholipase activities
Child terms with annotated genes: Lipid metabolism > lipid degradation > phospholipase activities > phospholipase C activities > phospholipase C (nPLC) (8)

Lipid metabolism > lipid degradation > phospholipase activities > phospholipase C activities > phospholipase C (nPLC) (8):
LOC100816313, LOC100813744, LOC100786332, LOC100796378, LOC100778146, LOC100789421, LOC100781490, LOC100805391
